Glycerophospholipid metabolism in Hipposideros armiger

Class: Membrane lipid metabolism. Proteins placed by automatic annotation (unreviewed entries).

Member: glycerone-phosphate O-acyltransferase (EC 2.3.1.42). Genes: GNPAT (A0A8B7TBT7)
  dihydroxyacetone phosphate + an acyl-CoA = a 1-acylglycerone 3-phosphate + CoA [RHEA:17657]
  dihydroxyacetone phosphate + hexadecanoyl-CoA = 1-hexadecanoylglycerone 3-phosphate + CoA [RHEA:40715]
Member: glycerone-phosphate O-acyltransferase (EC 2.3.1.42). Genes: GNPAT (A0A8B7T6P8)
  dihydroxyacetone phosphate + hexadecanoyl-CoA = 1-hexadecanoylglycerone 3-phosphate + CoA [RHEA:40715]
  dihydroxyacetone phosphate + an acyl-CoA = a 1-acylglycerone 3-phosphate + CoA [RHEA:17657]
